# DNA replication - Vitreoscilla massiliensis
KEGG pathway vms03030
Organism: Vitreoscilla massiliensis (Prokaryotes > Bacteria > Betaproteobacteria > Vitreoscilla)
Derived from the reference map by orthology, which does not show that the pathway is active here.
Only part of this genome's gene assignments is listed here.
Class: Genetic Information Processing > Replication and repair

A complex network of interacting proteins and enzymes is required for DNA replication. Generally, DNA replication follows a multistep enzymatic pathway. At the DNA replication fork, a DNA helicase (DnaB or MCM complex) precedes the DNA synthetic machinery and unwinds the duplex parental DNA in cooperation with the SSB or RPA. On the leading strand, replication occurs continuously in a 5 to 3 direction, whereas on the lagging strand, DNA replication occurs discontinuously by synthesis and joining of short Okazaki fragments. In prokaryotes, the leading strand replication apparatus consists of a DNA polymerase (pol III core), a sliding clamp (beta), and a clamp loader (gamma delta complex). The DNA primase (DnaG) is needed to form RNA primers. Normally, during replication of the lagging-strand DNA template, an RNA primer is removed either by an RNase H or by the 5 to 3 exonuclease activity of DNA pol I, and the DNA ligase joins the Okazaki fragments. In eukaryotes, three DNA polymerases (alpha, delta, and epsilon) have been identified. DNA primase forms a permanent complex with DNA polymerase alpha. PCNA and RFC function as a clamp and a clamp loader. FEN 1 and RNase H1 remove the RNA from the Okazaki fragments and DNA ligase I joins the DNA.

Genes
  ligA (LVJ82_10030): NAD-dependent DNA ligase LigA [K01972; EC 6.5.1.2]
  dnaB (LVJ82_13205): replicative DNA helicase [K02314; EC 5.6.2.3]
  dnaG (LVJ82_00900): DNA primase [K02316; EC 2.7.7.101]
  polA (LVJ82_10285): DNA polymerase I [K02335; EC 2.7.7.7]
  dnaE (LVJ82_08235): DNA polymerase III subunit alpha [K02337; EC 2.7.7.7]
  dnaN (LVJ82_05575): DNA polymerase III subunit beta [K02338; EC 2.7.7.7]
  holA (LVJ82_14585): DNA polymerase III subunit delta [K02340; EC 2.7.7.7]
  holB (LVJ82_11765): DNA polymerase III subunit delta' [K02341; EC 2.7.7.7]
  LVJ82_07905: GIY-YIG nuclease family protein [K02342; EC 2.7.7.7]
  dnaQ (LVJ82_12225): DNA polymerase III subunit epsilon [K02342; EC 2.7.7.7]
  dnaX (LVJ82_02085): DNA polymerase III subunit gamma/tau [K02343; EC 2.7.7.7]
  rnhA (LVJ82_14345): ribonuclease HI [K03469; EC 3.1.26.4]
  rnhB (LVJ82_06660): ribonuclease HII [K03470; EC 3.1.26.4]
